Organism: Umezawaea tangerina. Proteins placed by automatic annotation (unreviewed entries).

Sub-pathway: UDP from UMP (UMPK route)
Step 1 of 1: UMP kinase (EC 2.7.4.22). Genes: pyrH (CLV43_104484, A0A2T0TAI1)
  UMP + ATP = UDP + ADP [RHEA:24400]

Sub-pathway: CTP from UDP
Step 2 of 2: CTP synthase (glutamine hydrolyzing) (EC 6.3.4.2). Genes: pyrG (CLV43_11917, A0A2T0SJX1)
  UTP + L-glutamine + ATP + H2O = CTP + L-glutamate + ADP + phosphate + 2 H(+) [RHEA:26426]
  L-glutamine + H2O = L-glutamate + NH4(+) [RHEA:15889]
  UTP + NH4(+) + ATP = CTP + ADP + phosphate + 2 H(+) [RHEA:16597]

Pathway: CTP biosynthesis via de novo pathway (pyrimidine metabolism) in Umezawaea tangerina.
